Formation of TC-NER Pre-Incision Complex

Organism: Gallus gallus
Source: Reactome R-GGA-6781823

Inferred computationally, by protein orthology, from the curated human pathway; names of forms and residue numbers follow that pathway's proteins.

Evidence (PubMed): 10944529, 32152397, 12208738, 12660172, 25154395, 22902626, 8078911, 22466610, 22466611, 16751180, 17290000, 8876179, 25435140

Parent pathway: Transcription-Coupled Nucleotide Excision Repair (TC-NER)

Steps in order:

Reaction 1: Active RNA Pol II complex transcribes lesion-containing DNA template
Equation: ribonucleoside triphosphate + Damaged dsDNA with open transcription bubble:Hyperphosphorylated RNA Pol II:TFIIH => Hyperphosphorylated RNA Pol II:Damaged DNA template:nascent mRNA hybrid:TFIIH + PPi
Takes place in: nucleoplasm
Catalyst: Damaged dsDNA with open transcription bubble:Hyperphosphorylated RNA Pol II:TFIIH, DNA-directed RNA polymerase activity (EC 2.7.7.6)
Where:
  Damaged dsDNA with open transcription bubble:Hyperphosphorylated RNA Pol II:TFIIH = complex of TFIIH, RNA Polymerase II holoenzyme complex (hyperphosphorylated), Damaged dsDNA with open transcription bubble
  TFIIH = complex of CAK, A0A8V0X772, GTF2H5, GTF2H2, Ghost homologue of ERCC2, GTF2H3, ERCC3, GTF2H1
  CAK = complex of MNAT1, CCNH, CDK7
  RNA Polymerase II holoenzyme complex (hyperphosphorylated) = complex of POLR2I, POLR2B, POLR2F, Ghost homologue of POLR2K, POLR2E, POLR2C, POLR2L, Ghost homologue of p-S2,S5(CTD)-POLR2A, POLR2D, Ghost homologue of POLR2J, Ghost homologue of POLR2G, POLR2H
  Hyperphosphorylated RNA Pol II:Damaged DNA template:nascent mRNA hybrid:TFIIH = complex of damaged DNA substrate:nascent mRNA hybrid, TFIIH, RNA Polymerase II holoenzyme complex (hyperphosphorylated)
Evidence (PubMed): 17290000
Leads to: step 2

Reaction 2: ERCC6 binds stalled RNA Pol II
Equation: Hyperphosphorylated RNA Pol II:Damaged DNA template:nascent mRNA hybrid:TFIIH + ERCC6 => Hyperphosphorylated RNA Pol II:Damaged DNA template:nascent mRNA hybrid:TFIIH:ERCC6
Takes place in: nucleoplasm
Where:
  Hyperphosphorylated RNA Pol II:Damaged DNA template:nascent mRNA hybrid:TFIIH:ERCC6 = complex of Hyperphosphorylated RNA Pol II:Damaged DNA template:nascent mRNA hybrid:TFIIH, ERCC6
Evidence (PubMed): 32355176, 11782547
Leads to: step 3

Reaction 3: ERCC8 (CSA) binds stalled RNA Pol II
Equation: Hyperphosphorylated RNA Pol II:Damaged DNA template:nascent mRNA hybrid:TFIIH:ERCC6 + ERCC8:DDB1:CUL4:RBX1:COP9 Signalosome => Hyperphosphorylated RNA Pol II:Damaged DNA template:nascent mRNA hybrid:TFIIH:ERCC6:ERCC8:DDB1:CUL4:RBX1 + COP9 signalosome
Takes place in: nucleoplasm
Where:
  ERCC8:DDB1:CUL4:RBX1:COP9 Signalosome = complex of ERCC8:DDB1:CUL4:RBX1, COP9 signalosome
  ERCC8:DDB1:CUL4:RBX1 = complex of RBX1, ERCC8, DDB1, CUL4
  CUL4 = any of CUL4A, CUL4B
  COP9 signalosome = complex of GPS1, Ghost homologue of COPS6, COPS8, COPS3, COPS5(2-334), COPS4, COPS7, COPS2
  COPS7 = any of COPS7A (RCJMB04_19l10), COPS7B
  Hyperphosphorylated RNA Pol II:Damaged DNA template:nascent mRNA hybrid:TFIIH:ERCC6:ERCC8:DDB1:CUL4:RBX1 = complex of Hyperphosphorylated RNA Pol II:Damaged DNA template:nascent mRNA hybrid:TFIIH:ERCC6, ERCC8:DDB1:CUL4:RBX1
Evidence (PubMed): 12732143, 22118460, 32355176, 11782547
Leads to: step 4

Reaction 4: ERCC8:DDB1:CUL4:RBX1 ubiquitinates ERCC6 and RNA Pol II
Equation: Hyperphosphorylated RNA Pol II:Damaged DNA template:nascent mRNA hybrid:TFIIH:ERCC6:ERCC8:DDB1:CUL4:RBX1 + 2 Ubiquitin => Ubiquitinated,hyperphosphorylated RNA Pol II:Damaged DNA template:nascent mRNA hybrid:TFIIH:Ub:ERCC6:ERCC8:DDB1:CUL4:RBX1
Takes place in: nucleoplasm
Catalyst: Hyperphosphorylated RNA Pol II:Damaged DNA template:nascent mRNA hybrid:TFIIH:ERCC6:ERCC8:DDB1:CUL4:RBX1, ubiquitin protein ligase activity (active unit: ERCC8:DDB1:CUL4:RBX1) (EC 2.3.2.-)
Where:
  Ubiquitin = any of UBA52(1-76), ubiquitin (RPS27A), RPS27A(1-76)
  Ubiquitinated,hyperphosphorylated RNA Pol II:Damaged DNA template:nascent mRNA hybrid:TFIIH:Ub:ERCC6:ERCC8:DDB1:CUL4:RBX1 = complex of Ubiquitinated,hyperphosphorylated RNA Pol II:Damaged DNA template:nascent mRNA hybrid:TFIIH:Ub:ERCC6, ERCC8:DDB1:CUL4:RBX1
  Ubiquitinated,hyperphosphorylated RNA Pol II:Damaged DNA template:nascent mRNA hybrid:TFIIH:Ub:ERCC6 = complex of Ubiquitinated,hyperphosphorylated RNA Pol II:Damaged DNA template:nascent mRNA hybrid:TFIIH, Ub:ERCC6
  Ubiquitinated,hyperphosphorylated RNA Pol II:Damaged DNA template:nascent mRNA hybrid:TFIIH = complex of damaged DNA substrate:nascent mRNA hybrid, TFIIH, Ubiquitinated RNA Polymerase II holoenzyme complex (hyperphosphorylated)
  Ubiquitinated RNA Polymerase II holoenzyme complex (hyperphosphorylated) = complex of POLR2B, POLR2F, Ghost homologue of POLR2K, POLR2D, Ghost homologue of POLR2J, Ghost homologue of Ub,p-S2,S5(CTD)-POLR2A, POLR2I, POLR2E, POLR2C, POLR2L, Ubiquitin, Ghost homologue of POLR2G, POLR2H
  Ub:ERCC6 = complex of Ub-ERCC6, Ubiquitin
  Ub-ERCC6: with ubiquitinylated lysine
Evidence (PubMed): 11904382, 16751180, 8876179
Leads to: step 5

Reaction 5: Assembly of the pre-incision complex in TC-NER
Equation: XPA + TCEA1 + Ubiquitinated,hyperphosphorylated RNA Pol II:Damaged DNA template:nascent mRNA hybrid:TFIIH:Ub:ERCC6:ERCC8:DDB1:CUL4:RBX1 + XAB2 complex + UVSSA:USP7 => Ubiquitinated,hyperphosphorylated RNA Pol II:Damaged DNA template:nascent mRNA hybrid:TFIIH:Ub:ERCC6:ERCC8:DDB1:CUL4:RBX1:UVSSA:USP7:XAB2 complex:XPA:TCEA1:HMGN1:EP300
Takes place in: nucleoplasm
Where:
  XAB2 complex = complex of ISY1, ZNF830, Ghost homologue of XAB2, PPIE, PRPF19, AQR
  UVSSA:USP7 = complex of USP7, UVSSA
  Ubiquitinated,hyperphosphorylated RNA Pol II:Damaged DNA template:nascent mRNA hybrid:TFIIH:Ub:ERCC6:ERCC8:DDB1:CUL4:RBX1:UVSSA:USP7:XAB2 complex:XPA:TCEA1:HMGN1:EP300 = complex of XPA, TCEA1, XAB2 complex, Ubiquitinated,hyperphosphorylated RNA Pol II:Damaged DNA template:nascent mRNA hybrid:TFIIH:Ub:ERCC6:ERCC8:DDB1:CUL4:RBX1, UVSSA:USP7
Evidence (PubMed): 10944529, 21070792, 24127601, 9326587, 32152397, 17981804, 12208738, 12660172, 25154395, 22902626, 8078911, 22466610, 22466611, 18614043, 25435140
Leads to: step 6

Reaction 6: UVSSA:USP7 deubiquitinates ERCC6
Equation: H2O + Ubiquitinated,hyperphosphorylated RNA Pol II:Damaged DNA template:nascent mRNA hybrid:TFIIH:Ub:ERCC6:ERCC8:DDB1:CUL4:RBX1:UVSSA:USP7:XAB2 complex:XPA:TCEA1:HMGN1:EP300 => TC-NER pre-incision complex + Ubiquitin
Takes place in: nucleoplasm
Catalyst: Ubiquitinated,hyperphosphorylated RNA Pol II:Damaged DNA template:nascent mRNA hybrid:TFIIH:Ub:ERCC6:ERCC8:DDB1:CUL4:RBX1:UVSSA:USP7:XAB2 complex:XPA:TCEA1:HMGN1:EP300, cysteine-type deubiquitinase activity (active unit: UVSSA:USP7) (EC 3.4.19.12)
Where:
  TC-NER pre-incision complex = complex of Ubiquitinated,hyperphosphorylated RNA Pol II:Damaged DNA template:nascent mRNA hybrid:TFIIH:ERCC6:ERCC8:DDB1:CUL4:RBX1, XPA, TCEA1, XAB2 complex, UVSSA:USP7
  Ubiquitinated,hyperphosphorylated RNA Pol II:Damaged DNA template:nascent mRNA hybrid:TFIIH:ERCC6:ERCC8:DDB1:CUL4:RBX1 = complex of ERCC8:DDB1:CUL4:RBX1, Ubiquitinated,hyperphosphorylated RNA Pol II:Damaged DNA template:nascent mRNA hybrid:TFIIH:ERCC6
  Ubiquitinated,hyperphosphorylated RNA Pol II:Damaged DNA template:nascent mRNA hybrid:TFIIH:ERCC6 = complex of Ubiquitinated,hyperphosphorylated RNA Pol II:Damaged DNA template:nascent mRNA hybrid:TFIIH, ERCC6
Evidence (PubMed): 22466610, 22466611, 22466612, 22902626
Leads on, in another pathway, to: ERCC2-facilitated RNA Pol II backtracking in TC-NER (in Dual incision in TC-NER)

Members (42): A0A8V0X772, AQR, CCNH, CDK7, COPS2, COPS3, COPS4, COPS5, COPS7B, COPS8, CUL4A, CUL4B, DDB1, ERCC3, ERCC6, ERCC8, GPS1, GTF2H1, GTF2H2, GTF2H3, GTF2H5, ISY1, MNAT1, POLR2B, POLR2C, POLR2D, POLR2E, POLR2F, POLR2H, POLR2I, POLR2L, PPIE, PRPF19, RBX1, RCJMB04_19l10, RPS27A, TCEA1, UBA52, USP7, UVSSA, XPA, ZNF830